IMP biosynthesis via de novo pathway in Gracilibacillus ureilyticus

Class: Purine metabolism. Proteins placed by automatic annotation (unreviewed entries).

Sub-pathway: IMP from 5-formamido-1-(5-phospho-D-ribosyl)imidazole-4-carboxamide
Step 1 of 1: IMP cyclohydrolase (EC 3.5.4.10); phosphoribosylaminoimidazolecarboxamide formyltransferase (EC 2.1.2.3). Genes: purH (SAMN04487944_10796, A0A1H9QTG4)
  IMP + H2O = 5-formamido-1-(5-phospho-D-ribosyl)imidazole-4-carboxamide [RHEA:18445]
  (6R)-10-formyltetrahydrofolate + 5-amino-1-(5-phospho-beta-D-ribosyl)imidazole-4-carboxamide = 5-formamido-1-(5-phospho-D-ribosyl)imidazole-4-carboxamide + (6S)-5,6,7,8-tetrahydrofolate [RHEA:22192]

Sub-pathway: N(1)-(5-phospho-D-ribosyl)glycinamide from 5-phospho-alpha-D-ribose 1-diphosphate
Step 1 of 2: amidophosphoribosyltransferase (EC 2.4.2.14). Genes: purF (SAMN04487944_10793, A0A1H9QTU8)
  5-phospho-beta-D-ribosylamine + L-glutamate + diphosphate = 5-phospho-alpha-D-ribose 1-diphosphate + L-glutamine + H2O [RHEA:14905]
Step 2 of 2: phosphoribosylamine--glycine ligase (EC 6.3.4.13). Genes: purD (SAMN04487944_10797, A0A1H9QT45)
  5-phospho-beta-D-ribosylamine + glycine + ATP = N(1)-(5-phospho-beta-D-ribosyl)glycinamide + ADP + phosphate + H(+) [RHEA:17453]

Sub-pathway: N(2)-formyl-N(1)-(5-phospho-D-ribosyl)glycinamide from N(1)-(5-phospho-D-ribosyl)glycinamide (10-formyl THF route)
Step 1 of 1: phosphoribosylglycinamide formyltransferase 1 (EC 2.1.2.2). Genes: purN (SAMN04487944_10795, A0A1H9QU14)
  N(1)-(5-phospho-beta-D-ribosyl)glycinamide + (6R)-10-formyltetrahydrofolate = N(2)-formyl-N(1)-(5-phospho-beta-D-ribosyl)glycinamide + (6S)-5,6,7,8-tetrahydrofolate + H(+) [RHEA:15053]

Sub-pathway: 5-amino-1-(5-phospho-D-ribosyl)imidazole from N(2)-formyl-N(1)-(5-phospho-D-ribosyl)glycinamide
Step 1 of 2: phosphoribosylformylglycinamidine synthase (EC 6.3.5.3). Genes: purL (SAMN04487944_10792, A0A1H9QT37), purS (SAMN04487944_10790, A0A1H9QV46)
  N(2)-formyl-N(1)-(5-phospho-beta-D-ribosyl)glycinamide + L-glutamine + ATP + H2O = 2-formamido-N(1)-(5-O-phospho-beta-D-ribosyl)acetamidine + L-glutamate + ADP + phosphate + H(+) [RHEA:17129]
Step 1 of 2: phosphoribosylformylglycinamidine synthase (EC 6.3.5.3); glutaminase (EC 3.5.1.2). Genes: purQ (SAMN04487944_10791, A0A1H9QV70)
  N(2)-formyl-N(1)-(5-phospho-beta-D-ribosyl)glycinamide + L-glutamine + ATP + H2O = 2-formamido-N(1)-(5-O-phospho-beta-D-ribosyl)acetamidine + L-glutamate + ADP + phosphate + H(+) [RHEA:17129]
  L-glutamine + H2O = L-glutamate + NH4(+) [RHEA:15889]
Step 2 of 2: phosphoribosylformylglycinamidine cyclo-ligase (EC 6.3.3.1). Genes: purM (SAMN04487944_10794, A0A1H9QTX3)
  2-formamido-N(1)-(5-O-phospho-beta-D-ribosyl)acetamidine + ATP = 5-amino-1-(5-phospho-beta-D-ribosyl)imidazole + ADP + phosphate + H(+) [RHEA:23032]

Sub-pathway: 5-amino-1-(5-phospho-D-ribosyl)imidazole-4-carboxylate from 5-amino-1-(5-phospho-D-ribosyl)imidazole (N5-CAIR route)
Step 1 of 2: 5-(carboxyamino)imidazole ribonucleotide synthase (EC 6.3.4.18). Genes: purK (SAMN04487944_10787, A0A1H9QSM9)
  5-amino-1-(5-phospho-beta-D-ribosyl)imidazole + hydrogencarbonate + ATP = 5-carboxyamino-1-(5-phospho-D-ribosyl)imidazole + ADP + phosphate + 2 H(+) [RHEA:19317]
Step 2 of 2: 5-(carboxyamino)imidazole ribonucleotide mutase (EC 5.4.99.18). Genes: purE (SAMN04487944_10786, A0A1H9QUS2)
  5-carboxyamino-1-(5-phospho-D-ribosyl)imidazole + H(+) = 5-amino-1-(5-phospho-D-ribosyl)imidazole-4-carboxylate [RHEA:13193]

Sub-pathway: 5-amino-1-(5-phospho-D-ribosyl)imidazole-4-carboxamide from 5-amino-1-(5-phospho-D-ribosyl)imidazole-4-carboxylate
Step 1 of 2: phosphoribosylaminoimidazolesuccinocarboxamide synthase (EC 6.3.2.6). Genes: purC (SAMN04487944_10789, A0A1H9QSG8)
  5-amino-1-(5-phospho-D-ribosyl)imidazole-4-carboxylate + L-aspartate + ATP = (2S)-2-[5-amino-1-(5-phospho-beta-D-ribosyl)imidazole-4-carboxamido]succinate + ADP + phosphate + 2 H(+) [RHEA:22628]
Step 2 of 2: adenylosuccinate lyase (EC 4.3.2.2). Genes: SAMN04487944_10788 (A0A1H9QSR7)
  N(6)-(1,2-dicarboxyethyl)-AMP = fumarate + AMP [RHEA:16853]
  (2S)-2-[5-amino-1-(5-phospho-beta-D-ribosyl)imidazole-4-carboxamido]succinate = 5-amino-1-(5-phospho-beta-D-ribosyl)imidazole-4-carboxamide + fumarate [RHEA:23920]

Sub-pathway: formate from 10-formyl-5,6,7,8-tetrahydrofolate
Step 1 of 1: formyltetrahydrofolate deformylase (EC 3.5.1.10). Genes: purU (SAMN04487944_102208, A0A1H9MWR7)
  (6R)-10-formyltetrahydrofolate + H2O = (6S)-5,6,7,8-tetrahydrofolate + formate + H(+) [RHEA:19833]
